Disease: spina bifida occulta
Species: Mus musculus
Database: Rat Genome Database disease ontology annotations
Description: A spina bifida that is characterized by minor splits in the vertebrae where the outer part of some of the vertebrae is not completely closed.
Identifier: DOID:0080073
Synonyms: closed spinal bifida; dermal sinus; occult spina bifida
Parent terms: is a spina bifida
Child terms with annotated genes: tethered spinal cord syndrome (1)
Evidence codes: ISO sequence orthology

Genes annotated directly (12):
- Apaf1 (apoptotic peptidase activating factor 1): ISO from ClinVar PMID:25741868
- Chchd10 (coiled-coil-helix-coiled-coil-helix domain containing 10): ISO from ClinVar PMID:25741868
- Dlc1 (deleted in liver cancer 1): ISO from ClinVar PMID:25741868
- Efemp1 (epidermal growth factor-containing fibulin-like extracellular matrix protein 1): ISO from ClinVar PMID:25741868
- Hecw2 (HECT, C2 and WW domain containing E3 ubiquitin protein ligase 2): ISO from ClinVar
- Leo1 (Leo1, Paf1/RNA polymerase II complex component): ISO from ClinVar PMID:25741868
- Pde6a (phosphodiesterase 6A, cGMP-specific, rod, alpha): ISO from ClinVar PMID:22128245
- Ryr1 (ryanodine receptor 1, skeletal muscle): ISO from ClinVar PMID:16621918
- Slc6a3 (solute carrier family 6 (neurotransmitter transporter, dopamine), member 3): ISO from ClinVar PMID:16199547
- Tuba1a (tubulin, alpha 1A): ISO from ClinVar PMID:25741868
- Ubr5 (ubiquitin protein ligase E3 component n-recognin 5): ISO from ClinVar PMID:25741868
- Wbp11 (WW domain binding protein 11): ISO from ClinVar PMID:25741868

Further genes annotated to more specific terms (1):
Braf
